Organism: Gossypium hirsutum
Source: MapMan bin assignment (PLAZA 5.0)

Genes assigned to this bin (2):
- Gohir.A12G276360
- Gohir.D12G277200

MapMan bin: Cellular respiration > tricarboxylic acid cycle > succinate dehydrogenase complex > components > component SDH7
Identifier: 2.3.6.1.7
Parent bin: Cellular respiration > tricarboxylic acid cycle > succinate dehydrogenase complex > components
